A KEGG organism pathway
Organism: Bradyrhizobium ottawaense (Prokaryotes > Bacteria > Alphaproteobacteria > Bradyrhizobium)
The steps and any description are KEGG's general ones. This genome's genes are matched to them by orthology.

[Genes]
CIT37_30805: DEAD/DEAH box helicase [K03723; EC 5.6.2.4]
mfd (CIT37_30915): transcription-repair coupling factor [K03723; EC 5.6.2.4]
uvrA (CIT37_30625): excinuclease ABC subunit UvrA [K03701]
uvrA (CIT37_22345): excinuclease ABC subunit UvrA [K03701]
uvrB (CIT37_18045): excinuclease ABC subunit UvrB [K03702]
uvrC (CIT37_17845): excinuclease ABC subunit UvrC [K03703]
CIT37_21810: UvrD-helicase domain-containing protein [K03657; EC 5.6.2.4]
CIT37_26925: ATP-dependent helicase [K03657; EC 5.6.2.4]
polA (CIT37_08480): DNA polymerase I [K02335; EC 2.7.7.7]
ligA (CIT37_21660): NAD-dependent DNA ligase LigA [K01972; EC 6.5.1.2]

This pathway is Nucleotide excision repair - Bradyrhizobium ottawaense.
KEGG pathway bot03420
Class: Genetic Information Processing > Replication and repair
